MapMan bin: Amino acid metabolism > aspartate group amino acid biosynthesis
Species: Spirodela polyrhiza
Database: MapMan bin assignment (MapMan store resource 545)
Identifier: 4.2
Parent bin: Amino acid metabolism
Child terms with annotated genes: Amino acid metabolism > aspartate group amino acid biosynthesis > asparagine (6); Amino acid metabolism > aspartate group amino acid biosynthesis > aspartate-derived amino acids (31)

Amino acid metabolism > aspartate group amino acid biosynthesis > asparagine (6):
spipo5g0023900, spipo3g0055400, spipo26g0000200, spipo23g0036600, spipo4g0001600, spipo2g0042500

Amino acid metabolism > aspartate group amino acid biosynthesis > aspartate-derived amino acids (31):
spipo16g0025500 spipo2g0004800 spipo15g0032100 spipo11g0025200 spipo4g0084900 spipo0g0081800 spipo3g0109300 spipo18g0038400 spipo19g0024600 spipo24g0029000 spipo14g0040500 spipo9g0003900 spipo0g0078700 spipo27g0021900 spipo4g0062200 spipo9g0024600 spipo7g0020100 spipo3g0086200 spipo4g0056300 spipo26g0008900 spipo1g0072100 spipo2g0017800 spipo0g0065100 spipo1g0062200 spipo8g0051700
spipo8g0047300 spipo23g0024900 spipo3g0089200 spipo8g0054200 spipo3g0087300 spipo24g0029300
